A KEGG organism pathway
Organism: Campylobacter gracilis (Prokaryotes > Bacteria > Campylobacterota > Campylobacter)
Projected from a reference pathway through KEGG orthologs, so not all of it need apply to this organism.

## Reaction sequence 1
1) Chorismate => 3-[(1-Carboxyvinyl)oxy]benzoate. Chorismate <=> 3-[(1-Carboxyvinyl)oxy]benzoate + H2O (R10666, EC 4.2.1.151). Catalysed by chorismate dehydratase: mqnA2 (CGRAC_0297).
2) 3-[(1-Carboxyvinyl)oxy]benzoate => 6-Amino-6-deoxyfutalosine. S-Adenosyl-L-methionine + 3-[(1-Carboxyvinyl)oxy]benzoate + H2O <=> 6-Amino-6-deoxyfutalosine + L-Methionine + HCO3- (R10667, EC 2.5.1.120). Catalysed by aminodeoxyfutalosine synthase: CGRAC_1021.
3) 6-Amino-6-deoxyfutalosine => Dehypoxanthine futalosine. 6-Amino-6-deoxyfutalosine + H2O <=> Dehypoxanthine futalosine + Adenine (R10668, EC 3.2.2.30). Catalysed by adenosylhomocysteine/aminodeoxyfutalosine nucleosidase: pfs (CGRAC_0395).
4) Dehypoxanthine futalosine => Cyclic dehypoxanthine futalosine. Dehypoxanthine futalosine + S-Adenosyl-L-methionine <=> Cyclic dehypoxanthine futalosine + 5'-Deoxyadenosine + L-Methionine (R08588, EC 1.21.98.1). Catalysed by cyclic dehypoxanthinyl futalosine synthase: mqnC (CGRAC_1205).
5) Cyclic dehypoxanthine futalosine => 1,4-Dihydroxy-6-naphthoate. Cyclic dehypoxanthine futalosine <=> 1,4-Dihydroxy-6-naphthoate + Glycerone (R08589, EC 4.1.99.29). Catalysed by 5,8-dihydroxy-2-naphthoate synthase: mqnD (CGRAC_0089).

## Further reactions
* 4-Hydroxybenzoate + all-trans-Polyprenyl diphosphate => 4-Hydroxy-3-polyprenylbenzoate. all-trans-Polyprenyl diphosphate + 4-Hydroxybenzoate <=> 4-Hydroxy-3-polyprenylbenzoate + Diphosphate (R05000, EC 2.5.1.39). Catalysed by 4-hydroxybenzoate polyprenyltransferase: ubiA (CGRAC_0326).
* 2-Methoxy-6-all-trans-polyprenyl-1,4-benzoquinol => 5-Methoxy-2-methyl-3-(all-trans-polyprenyl)benzene-1,4-diol. S-Adenosyl-L-methionine + 2-Methoxy-6-all-trans-polyprenyl-1,4-benzoquinol <=> S-Adenosyl-L-homocysteine + 5-Methoxy-2-methyl-3-(all-trans-polyprenyl)benzene-1,4-diol (R09737, EC 2.1.1.201). Catalysed by demethylmenaquinone methyltransferase / 2-methoxy-6-polyprenyl-1,4-benzoquinol methylase: ubiE (CGRAC_0437).
* 1,4-Dihydroxy-2-naphthoate + all-trans-Polyprenyl diphosphate => Demethylmenaquinol. all-trans-Polyprenyl diphosphate + 1,4-Dihydroxy-2-naphthoate <=> Demethylmenaquinol + Diphosphate + CO2 (R10757, EC 2.5.1.74). Catalysed by 1,4-dihydroxy-2-naphthoate polyprenyltransferase: CGRAC_2063.
* Demethylmenaquinol => Menaquinol. Demethylmenaquinol + S-Adenosyl-L-methionine <=> Menaquinol + S-Adenosyl-L-homocysteine (R09736, EC 2.1.1.163). Catalysed by demethylmenaquinone methyltransferase / 2-methoxy-6-polyprenyl-1,4-benzoquinol methylase: ubiE.
* 4-Hydroxy-3-polyprenylbenzoate => 2-Polyprenylphenol. 2-Polyprenylphenol + CO2 <=> 4-Hydroxy-3-polyprenylbenzoate (R04985, EC 4.1.1.98). Catalysed by 4-hydroxy-3-polyprenylbenzoate decarboxylase: menA (CGRAC_1029); flavin prenyltransferase: ubiX (CGRAC_1116).
* 6-Amino-6-deoxyfutalosine => Futalosine. 6-Amino-6-deoxyfutalosine + H2O <=> Futalosine + Ammonia (R10695, EC 3.5.4.40). Catalysed by aminodeoxyfutalosine deaminase: CGRAC_1950.
* 2-Polyprenyl-6-methoxy-1,4-benzoquinone + S-Adenosyl-L-methionine <=> 2-Polyprenyl-3-methyl-6-methoxy-1,4-benzoquinone + S-Adenosyl-L-homocysteine (R08774). Catalysed by demethylmenaquinone methyltransferase / 2-methoxy-6-polyprenyl-1,4-benzoquinol methylase: ubiE.

Name of this pathway: Ubiquinone and other terpenoid-quinone biosynthesis - Campylobacter gracilis
KEGG pathway cgra00130
Class: Metabolism > Metabolism of cofactors and vitamins

## Modules complete in this genome
* Menaquinone biosynthesis, modified futalosine pathway (M00931)
